Clusters of the STRING functional association network
Organism: Manihot esculenta
Each line gives the genes, then the name.

A0A251J8K0, A0A251J9H8, A0A251KQ06, A0A2C9UPV3, A0A2C9V184, A0A2C9VYZ1 -> Mixed, incl. AKT phosphorylates targets in the cytosol
A0A251K4G9, A0A2C9TZV0, A0A2C9U0Z6, A0A2C9U7Z6, A0A2C9UB62, A0A2C9UDG7, A0A2C9UDZ0, A0A2C9UE87, A0A2C9UEF6, A0A2C9UFN2, A0A2C9UJ89, A0A2C9ULD2, A0A2C9UP02, A0A2C9UPR0, A0A2C9UQD4, A0A2C9US11, A0A2C9USU1, A0A2C9UUR5, A0A2C9UUS0, A0A2C9UZ82, A0A2C9UZN2, A0A2C9V0S4, A0A2C9V5F5, A0A2C9V5S3, A0A2C9VIR3, A0A2C9VP55, A0A2C9VPF7, A0A2C9VTQ0, A0A2C9VTQ3, A0A2C9VTR5, A0A2C9VTS4, A0A2C9VXV4, A0A2C9VYR0, A0A2C9W1R4, A0A2C9W367, A0A2C9W7U8, A0A2C9WCV4, A0A2C9WCX5, A0A2C9WH59, A0A2C9WKU3, A0A2C9WMQ4, A0A2C9WNE4, A0A2C9WPP5 -> Mixed, incl. B-Box-type zinc finger, and WAX2 C-terminal domain
A0A251K4G9, A0A2C9U0Z6, A0A2C9U7Z6, A0A2C9UB62, A0A2C9UDG7, A0A2C9UDZ0, A0A2C9UE87, A0A2C9UEF6, A0A2C9UJ89, A0A2C9ULD2, A0A2C9UP02, A0A2C9UPR0, A0A2C9USU1, A0A2C9UUR5, A0A2C9UUS0, A0A2C9UZ82, A0A2C9UZN2, A0A2C9V0S4, A0A2C9V5S3, A0A2C9VP55, A0A2C9VPF7, A0A2C9VTQ0, A0A2C9VTQ3, A0A2C9VTR5, A0A2C9VTS4, A0A2C9VXV4, A0A2C9W1R4, A0A2C9W367, A0A2C9WCX5, A0A2C9WH59, A0A2C9WMQ4, A0A2C9WPP5 -> Mixed, incl. B-Box-type zinc finger, and WAX2 C-terminal domain
A0A251K4G9, A0A2C9U0Z6, A0A2C9U7Z6, A0A2C9UB62, A0A2C9UDZ0, A0A2C9UJ89, A0A2C9ULD2, A0A2C9UP02, A0A2C9USU1, A0A2C9UUS0, A0A2C9V5S3, A0A2C9VP55, A0A2C9VPF7, A0A2C9VTQ0, A0A2C9VTQ3, A0A2C9VTR5, A0A2C9VTS4, A0A2C9WPP5 -> Mixed, incl. WAX2 C-terminal domain, and NADH-ubiquinone reductase complex 1 MLRQ subunit
A0A2C9U0Z6, A0A2C9U7Z6, A0A2C9UB62, A0A2C9UJ89, A0A2C9ULD2, A0A2C9UP02, A0A2C9USU1, A0A2C9UUS0, A0A2C9V5S3, A0A2C9VPF7, A0A2C9VTQ0 -> Mixed, incl. NADH-ubiquinone reductase complex 1 MLRQ subunit, and Polysome binding
A0A2C9U0Z6, A0A2C9UB62, A0A2C9ULD2, A0A2C9USU1, A0A2C9UUS0 -> Polysome binding, and NADH-ubiquinone reductase complex 1 MLRQ subunit
A0A2C9UDG7, A0A2C9UE87, A0A2C9UPR0, A0A2C9UZ82, A0A2C9UZN2, A0A2C9VXV4, A0A2C9W1R4, A0A2C9W367, A0A2C9WCX5, A0A2C9WH59 -> B-Box-type zinc finger
A0A2C9UE87, A0A2C9UPR0, A0A2C9UZN2, A0A2C9VXV4, A0A2C9W1R4 -> B-Box-type zinc finger
A0A2C9UQD4, A0A2C9V5F5, A0A2C9VIR3, A0A2C9W7U8, A0A2C9WCV4, A0A2C9WKU3 -> Mixed, incl. B-Box-type zinc finger, and Lipid-binding
A0A251ITK7, A0A2C9UN56, A0A2C9UU92, A0A2C9V6H0, A0A2C9VJ82 -> Inactive poly [ADP-ribose] polymerase RCD1/SRO1-5, and Glycoside hydrolase family 1, active site
MANES_S043500, A0A251LIZ1, A0A2C9UHW7, A0A2C9UI32, A0A2C9UID7, A0A2C9V686, A0A2C9V690, A0A2C9V6D4, A0A2C9V6F8, A0A2C9V8H1, A0A2C9VH80, A0A2C9VQQ5, A0A2C9W587, A0A2C9WCW3, A0A2C9WKZ1 -> Glycoside hydrolase family 1, and Positive regulation of brassinosteroid mediated signaling pathway
A0A251LIZ1, A0A2C9UI32, A0A2C9UID7, A0A2C9V690, A0A2C9V6D4, A0A2C9VH80, A0A2C9VQQ5, A0A2C9W587, A0A2C9WCW3, A0A2C9WKZ1 -> Mixed, incl. Positive regulation of brassinosteroid mediated signaling pathway, and Multiprotein bridging factor 1
A0A251LIZ1, A0A2C9UI32, A0A2C9VQQ5, A0A2C9W587, A0A2C9WCW3 -> Mixed, incl. Multiprotein bridging factor 1, and Topless family
MANES_S059800, MANES_S037600, MANES_S037800, MANES_S001800, A0A251JZ42, A0A2C9TZQ3, A0A2C9U1N4, A0A2C9U1W7, A0A2C9U3E2, A0A2C9U3L5, A0A2C9U3W2, A0A2C9U4C7, A0A2C9U547, A0A2C9U6W5, A0A2C9U7F4, A0A2C9U7M5, A0A2C9U893, A0A2C9U8S3, A0A2C9UA73, A0A2C9UDC3, A0A2C9UE66, A0A2C9UEI3, A0A2C9UFS8, A0A2C9UGL8, A0A2C9UIE3, A0A2C9UIF3, A0A2C9UMJ2, A0A2C9UQH1, A0A2C9US95, A0A2C9USV0, A0A2C9UTC1, A0A2C9UVZ9, A0A2C9UW70, A0A2C9UXB5, A0A2C9UZW4, A0A2C9V1F5, A0A2C9VC51, A0A2C9VGE1, A0A2C9VRN9, A0A2C9VT03, A0A2C9VV60, A0A2C9VXT7, A0A2C9W142, A0A2C9W4A6, A0A2C9W698, A0A2C9W6J9, A0A2C9W7M8, A0A2C9W9F2, A0A2C9W9V6, A0A2C9WA31, A0A2C9WDE3, A0A2C9WF96, A0A2C9WGC4, A0A2C9WHA4, A0A2C9WLU4, A0A2C9WN56 -> Mixed, incl. Cyanoamino acid metabolism, and Cellulase activity
MANES_S059800, MANES_S037800, MANES_S001800, A0A251JZ42, A0A2C9U1N4, A0A2C9U1W7, A0A2C9U3W2, A0A2C9U4C7, A0A2C9U547, A0A2C9U6W5, A0A2C9U7F4, A0A2C9U7M5, A0A2C9U893, A0A2C9U8S3, A0A2C9UA73, A0A2C9UDC3, A0A2C9UE66, A0A2C9UFS8, A0A2C9UGL8, A0A2C9UIF3, A0A2C9UMJ2, A0A2C9UQH1, A0A2C9US95, A0A2C9USV0, A0A2C9UW70, A0A2C9UXB5, A0A2C9UZW4, A0A2C9V1F5, A0A2C9VC51, A0A2C9VGE1, A0A2C9VRN9, A0A2C9VT03, A0A2C9VV60, A0A2C9VXT7, A0A2C9W142, A0A2C9W4A6, A0A2C9W698, A0A2C9W6J9, A0A2C9W7M8, A0A2C9W9V6, A0A2C9WA31, A0A2C9WDE3, A0A2C9WF96, A0A2C9WGC4, A0A2C9WHA4, A0A2C9WLU4, A0A2C9WN56 -> Cyanoamino acid metabolism, and Cellulase activity
MANES_S059800, MANES_S037800, MANES_S001800, A0A251JZ42, A0A2C9U1N4, A0A2C9U1W7, A0A2C9U4C7, A0A2C9U547, A0A2C9U6W5, A0A2C9U7F4, A0A2C9U7M5, A0A2C9U893, A0A2C9U8S3, A0A2C9UA73, A0A2C9UDC3, A0A2C9UE66, A0A2C9UFS8, A0A2C9UGL8, A0A2C9UIF3, A0A2C9UMJ2, A0A2C9UQH1, A0A2C9US95, A0A2C9UW70, A0A2C9V1F5, A0A2C9VC51, A0A2C9VGE1, A0A2C9VRN9, A0A2C9VT03, A0A2C9VV60, A0A2C9W142, A0A2C9W4A6, A0A2C9W698, A0A2C9W6J9, A0A2C9W7M8, A0A2C9W9V6, A0A2C9WA31, A0A2C9WDE3, A0A2C9WGC4, A0A2C9WHA4, A0A2C9WLU4, A0A2C9WN56 -> Cyanoamino acid metabolism, and Cellulase activity
MANES_S037800, MANES_S001800, A0A251JZ42, A0A2C9U1N4, A0A2C9U1W7, A0A2C9U6W5, A0A2C9U7F4, A0A2C9U8S3, A0A2C9UA73, A0A2C9UDC3, A0A2C9UE66, A0A2C9UFS8, A0A2C9UGL8, A0A2C9UIF3, A0A2C9UMJ2, A0A2C9UQH1, A0A2C9US95, A0A2C9UW70, A0A2C9V1F5, A0A2C9VC51, A0A2C9VGE1, A0A2C9VRN9, A0A2C9VT03, A0A2C9VV60, A0A2C9W142, A0A2C9W698, A0A2C9W6J9, A0A2C9W7M8, A0A2C9W9V6, A0A2C9WA31, A0A2C9WDE3, A0A2C9WGC4, A0A2C9WHA4, A0A2C9WLU4, A0A2C9WN56 -> Cyanoamino acid metabolism, and Cellulase activity
MANES_S001800, A0A251JZ42, A0A2C9U1N4, A0A2C9U6W5, A0A2C9U7F4, A0A2C9U8S3, A0A2C9UA73, A0A2C9UDC3, A0A2C9UE66, A0A2C9UFS8, A0A2C9UIF3, A0A2C9UMJ2, A0A2C9UQH1, A0A2C9US95, A0A2C9UW70, A0A2C9V1F5, A0A2C9VC51, A0A2C9VGE1, A0A2C9VRN9, A0A2C9VV60, A0A2C9W142, A0A2C9W698, A0A2C9W6J9, A0A2C9W7M8, A0A2C9W9V6, A0A2C9WDE3, A0A2C9WGC4, A0A2C9WHA4, A0A2C9WLU4, A0A2C9WN56 -> Cyanoamino acid metabolism, and Cellulase activity
MANES_S001800, A0A251JZ42, A0A2C9U7F4, A0A2C9U8S3, A0A2C9UA73, A0A2C9UDC3, A0A2C9UE66, A0A2C9UMJ2, A0A2C9UQH1, A0A2C9US95, A0A2C9UW70, A0A2C9V1F5, A0A2C9VC51, A0A2C9VGE1, A0A2C9VRN9, A0A2C9VV60, A0A2C9W142, A0A2C9W698, A0A2C9W6J9, A0A2C9W7M8, A0A2C9W9V6, A0A2C9WGC4, A0A2C9WHA4, A0A2C9WLU4, A0A2C9WN56 -> Cyanoamino acid metabolism, and Carbohydrate binding domain CBM49
A0A251JJM3, A0A251LLJ4, A0A2C9UV40, A0A2C9V4N8, A0A2C9WBM0 -> Dipeptide epimerase, and POX domain
A0A251JZ42, A0A2C9U7F4, A0A2C9U8S3, A0A2C9UDC3, A0A2C9UE66, A0A2C9UMJ2, A0A2C9UQH1, A0A2C9US95, A0A2C9UW70, A0A2C9V1F5, A0A2C9VC51, A0A2C9VRN9, A0A2C9VV60, A0A2C9W142, A0A2C9W698, A0A2C9W6J9, A0A2C9W7M8, A0A2C9WHA4, A0A2C9WLU4, A0A2C9WN56 -> Cyanoamino acid metabolism
A0A251JZ42, A0A2C9U7F4, A0A2C9U8S3, A0A2C9UDC3, A0A2C9UE66, A0A2C9UMJ2, A0A2C9UQH1, A0A2C9US95, A0A2C9UW70, A0A2C9VRN9, A0A2C9VV60, A0A2C9W142, A0A2C9W6J9, A0A2C9W7M8, A0A2C9WLU4 -> Cyanoamino acid metabolism
A0A251JZ42, A0A2C9U7F4, A0A2C9U8S3, A0A2C9UQH1, A0A2C9US95, A0A2C9UW70, A0A2C9VRN9, A0A2C9VV60, A0A2C9W6J9, A0A2C9WLU4 -> Cyanoamino acid metabolism
A0A251JZ42, A0A2C9U8S3, A0A2C9UQH1, A0A2C9UW70, A0A2C9WLU4 -> Glucose-methanol-choline oxidoreductase, and Cyanoamino acid metabolism
A0A2C9U3W2, A0A2C9USV0, A0A2C9UXB5, A0A2C9UZW4, A0A2C9VXT7, A0A2C9WF96 -> Mixed, incl. Seven in absentia protein family, and Cellulase activity
MANES_S037600, A0A2C9U3E2, A0A2C9U3L5, A0A2C9UVZ9, A0A2C9W9F2 -> Glycosyl hydrolases family 9, Asp/Glu active sites, and MADS MEF2-like
A0A251IU60, A0A2C9U242, A0A2C9U3K3, A0A2C9U5X2, A0A2C9U731, A0A2C9U856, A0A2C9UIA0, A0A2C9UQB8, A0A2C9US68, A0A2C9UUW2, A0A2C9UV29, A0A2C9V1T0, A0A2C9VM07, A0A2C9VNQ1, A0A2C9VNU5, A0A2C9VYG6, A0A2C9W1H1, A0A2C9WJS3 -> SCAMP family, and Cytochrome b561/Cytochrome b reductase 1-like
A0A2C9U3K3, A0A2C9U731, A0A2C9UIA0, A0A2C9VM07, A0A2C9VNU5, A0A2C9WJS3 -> Cytochrome b561/Cytochrome b reductase 1-like, and SCAMP family
A0A2C9U242, A0A2C9U5X2, A0A2C9UQB8, A0A2C9UV29, A0A2C9V1T0, A0A2C9VNQ1, A0A2C9VYG6, A0A2C9W1H1 -> Mixed, incl. Transmembrane ascorbate ferrireductase activity, and Dimeric alpha-beta barrel
MANES_S051500, A0A2C9U2W1, A0A2C9U309, A0A2C9VAX2, A0A2C9VBN2, A0A2C9VPH3, A0A2C9WFP7, A0A2C9WI79 -> SNARE associated Golgi protein, and tRNA N(3)-methylcytidine methyltransferase METTL2/6/8-like
MANES_S089700, A0A251JIF8, A0A251JQU5, A0A251KAJ1, A0A251KHL9, A0A251L8N5, A0A2C9U1A1, A0A2C9U2C6, A0A2C9U7W8, A0A2C9U8L1, A0A2C9UAZ3, A0A2C9UBR9, A0A2C9UDW1, A0A2C9UEW5, A0A2C9UIE1, A0A2C9UJE0, A0A2C9UJF3, A0A2C9UJV1, A0A2C9UNS8, A0A2C9UPX9, A0A2C9URU8, A0A2C9US22, A0A2C9UTL7, A0A2C9UUQ6, A0A2C9UWR4, A0A2C9UY75, A0A2C9UYX1, A0A2C9V0D4, A0A2C9V198, A0A2C9V3R7, A0A2C9V4E4, A0A2C9V6D6, A0A2C9VDC8, A0A2C9VES7, A0A2C9VFE6, A0A2C9VFL6, A0A2C9VJ13, A0A2C9VLQ6, A0A2C9VQP5, A0A2C9VQV5, A0A2C9VRR2, A0A2C9VRZ6, A0A2C9VXB9, A0A2C9VZL5, A0A2C9W5S3, A0A2C9W7L3, A0A2C9W8L6, A0A2C9WBL1, A0A2C9WBM9, A0A2C9WEK7, A0A2C9WG30, A0A2C9WGR3, A0A2C9WJ74, A0A2C9WPQ2, A0A2C9WQB2 -> Mostly uncharacterized, incl. Determination of bilateral symmetry, and Egg cell-secreted protein 1.1-1.5
MANES_S089700, A0A251JIF8, A0A251JQU5, A0A251KAJ1, A0A251KHL9, A0A251L8N5, A0A2C9U1A1, A0A2C9U2C6, A0A2C9U7W8, A0A2C9U8L1, A0A2C9UAZ3, A0A2C9UBR9, A0A2C9UDW1, A0A2C9UEW5, A0A2C9UIE1, A0A2C9UJE0, A0A2C9UJF3, A0A2C9UJV1, A0A2C9UNS8, A0A2C9UPX9, A0A2C9US22, A0A2C9UTL7, A0A2C9UUQ6, A0A2C9UWR4, A0A2C9UY75, A0A2C9UYX1, A0A2C9V0D4, A0A2C9V198, A0A2C9V3R7, A0A2C9V4E4, A0A2C9V6D6, A0A2C9VDC8, A0A2C9VFE6, A0A2C9VJ13, A0A2C9VLQ6, A0A2C9VQP5, A0A2C9VRZ6, A0A2C9VXB9, A0A2C9VZL5, A0A2C9W8L6, A0A2C9WBL1, A0A2C9WBM9, A0A2C9WEK7, A0A2C9WG30, A0A2C9WJ74, A0A2C9WPQ2, A0A2C9WQB2 -> Mostly uncharacterized, incl. Determination of bilateral symmetry, and Egg cell-secreted protein 1.1-1.5
MANES_S089700, A0A251JIF8, A0A251JQU5, A0A251KAJ1, A0A251KHL9, A0A251L8N5, A0A2C9U1A1, A0A2C9U2C6, A0A2C9U7W8, A0A2C9U8L1, A0A2C9UBR9, A0A2C9UDW1, A0A2C9UEW5, A0A2C9UIE1, A0A2C9UJE0, A0A2C9UJF3, A0A2C9UNS8, A0A2C9UPX9, A0A2C9US22, A0A2C9UTL7, A0A2C9UUQ6, A0A2C9UWR4, A0A2C9UY75, A0A2C9UYX1, A0A2C9V0D4, A0A2C9V198, A0A2C9V3R7, A0A2C9V6D6, A0A2C9VDC8, A0A2C9VFE6, A0A2C9VJ13, A0A2C9VLQ6, A0A2C9VQP5, A0A2C9VRZ6, A0A2C9VXB9, A0A2C9VZL5, A0A2C9W8L6, A0A2C9WBL1, A0A2C9WBM9, A0A2C9WG30, A0A2C9WJ74, A0A2C9WPQ2 -> Mostly uncharacterized, incl. Determination of bilateral symmetry, and Egg cell-secreted protein 1.1-1.5
MANES_S089700, A0A251JQU5, A0A251KHL9, A0A251L8N5, A0A2C9U1A1, A0A2C9U2C6, A0A2C9U7W8, A0A2C9UBR9, A0A2C9UDW1, A0A2C9UEW5, A0A2C9UIE1, A0A2C9UJE0, A0A2C9UJF3, A0A2C9UNS8, A0A2C9UPX9, A0A2C9US22, A0A2C9UTL7, A0A2C9UUQ6, A0A2C9UWR4, A0A2C9UY75, A0A2C9UYX1, A0A2C9V0D4, A0A2C9V198, A0A2C9V3R7, A0A2C9V6D6, A0A2C9VDC8, A0A2C9VFE6, A0A2C9VLQ6, A0A2C9VQP5, A0A2C9VRZ6, A0A2C9VXB9, A0A2C9VZL5, A0A2C9W8L6, A0A2C9WBM9, A0A2C9WG30, A0A2C9WJ74, A0A2C9WPQ2 -> Mostly uncharacterized, incl. Determination of bilateral symmetry, and Egg cell-secreted protein 1.1-1.5
A0A251J1W1, A0A2C9UL92, A0A2C9V6D1, A0A2C9VJN3, A0A2C9VN87, A0A2C9W3G9 -> Splicing factor 45, and SR140, RNA recognition motif
A0A251JQU5, A0A251KHL9, A0A251L8N5, A0A2C9U2C6, A0A2C9U7W8, A0A2C9UBR9, A0A2C9UDW1, A0A2C9UEW5, A0A2C9UJF3, A0A2C9UNS8, A0A2C9UPX9, A0A2C9US22, A0A2C9UTL7, A0A2C9UUQ6, A0A2C9UWR4, A0A2C9UY75, A0A2C9UYX1, A0A2C9V0D4, A0A2C9VDC8, A0A2C9VFE6, A0A2C9VLQ6, A0A2C9VQP5, A0A2C9VZL5, A0A2C9WBM9, A0A2C9WJ74 -> Mixed, incl. Determination of bilateral symmetry, and Egg cell-secreted protein 1.1-1.5
A0A251L8N5, A0A2C9U2C6, A0A2C9U7W8, A0A2C9UBR9, A0A2C9UDW1, A0A2C9UEW5, A0A2C9UJF3, A0A2C9UNS8, A0A2C9UPX9, A0A2C9US22, A0A2C9UTL7, A0A2C9UUQ6, A0A2C9UWR4, A0A2C9UY75, A0A2C9UYX1, A0A2C9VFE6, A0A2C9VQP5, A0A2C9WJ74 -> Mixed, incl. Determination of bilateral symmetry, and Egg cell-secreted protein 1.1-1.5
A0A251L8N5, A0A2C9UDW1, A0A2C9UEW5, A0A2C9UJF3, A0A2C9UNS8, A0A2C9UPX9, A0A2C9UWR4, A0A2C9UY75, A0A2C9UYX1, A0A2C9VFE6, A0A2C9VQP5, A0A2C9WJ74 -> Mixed, incl. Egg cell-secreted protein 1.1-1.5, and Determination of bilateral symmetry
A0A2C9UDW1, A0A2C9UPX9, A0A2C9UWR4, A0A2C9VQP5, A0A2C9WJ74 -> Mixed, incl. Egg cell-secreted protein 1.1-1.5, and Determination of bilateral symmetry
A0A2C9UEW5, A0A2C9UJF3, A0A2C9UNS8, A0A2C9UY75, A0A2C9UYX1 -> Mixed, incl. Egg cell-secreted protein 1.1-1.5, and Determination of bilateral symmetry
